Urea degradation in Nocardioides ganghwensis

Class: Nitrogen metabolism. Proteins placed by automatic annotation (unreviewed entries).

Sub-pathway: CO(2) and NH(3) from urea (urease route)
Step 1 of 1: urease (EC 3.5.1.5). Genes: ureC (EUA07_04460, A0A4Q2SI81)
  urea + 2 H2O + H(+) = hydrogencarbonate + 2 NH4(+) [RHEA:20557]
